Organism: Faecalibaculum rodentium ALO17, genome GCF_001564455.1 (Erysipelotrichia); 1 of 2 orthologous groups of one pathway present.

- AdhE, Succinate-semialdehyde dehydrogenase (COG1012; EC 1.2.1.16): aalo17_RS00355 (WP_067554059.1, 455 aa)
Not found in this genome: PutA (COG0506)

Pathway or system: Proline degradation.
